Organism: Aegilops tauschii
Source: MapMan bin assignment (PLAZA 5.0)

Genes assigned to this bin (1):
- AET6Gv20730900

MapMan bin: External stimuli response > drought > stomatal closure signalling > calcium sensor (CAS)
Identifier: 26.5.1.2
Parent bin: External stimuli response > drought > stomatal closure signalling
